Glycolysis in Algoriphagus ornithinivorans

Class: Carbohydrate degradation. Proteins placed by automatic annotation (unreviewed entries).

Sub-pathway: D-glyceraldehyde 3-phosphate and glycerone phosphate from D-glucose
Step 2 of 4: glucose-6-phosphate isomerase (EC 5.3.1.9). Genes: pgi (SAMN04488519_101187, A0A1I5AJY4)
  alpha-D-glucose 6-phosphate = beta-D-fructose 6-phosphate [RHEA:11816]
Step 3 of 4: 6-phosphofructokinase (EC 2.7.1.11). Genes: pfkA (SAMN04488519_10141, A0A1I5A7B5), pfkA (SAMN04488519_10254, A0A1I5BVK5), pfkA (SAMN04488519_102218, A0A1I5CBA0)
  beta-D-fructose 6-phosphate + ATP = beta-D-fructose 1,6-bisphosphate + ADP + H(+) [RHEA:16109]
Step 4 of 4: fructose-bisphosphate aldolase (EC 4.1.2.13). Genes: SAMN04488519_11329 (A0A1I5JP96)
  beta-D-fructose 1,6-bisphosphate = D-glyceraldehyde 3-phosphate + dihydroxyacetone phosphate [RHEA:14729]

Sub-pathway: D-glyceraldehyde 3-phosphate from glycerone phosphate
Step 1 of 1: triose-phosphate isomerase (EC 5.3.1.1). Genes: tpiA (SAMN04488519_10581, A0A1I5FXS9)
  D-glyceraldehyde 3-phosphate = dihydroxyacetone phosphate [RHEA:18585]

Sub-pathway: pyruvate from D-glyceraldehyde 3-phosphate
Step 2 of 5: phosphoglycerate kinase (EC 2.7.2.3). Genes: pgk (SAMN04488519_108147, A0A1I5I848), SAMN04488519_108143 (A0A1I5I9U9)
  (2R)-3-phosphoglycerate + ATP = (2R)-3-phospho-glyceroyl phosphate + ADP [RHEA:14801]
Step 3 of 5: phosphoglycerate mutase (2,3-diphosphoglycerate-dependent) (EC 5.4.2.11); phosphoglycerate mutase (2,3-diphosphoglycerate-independent) (EC 5.4.2.12). Genes: gpmI (SAMN04488519_105229, A0A1I5G808)
  (2R)-2-phosphoglycerate = (2R)-3-phosphoglycerate [RHEA:15901]
Step 4 of 5: phosphopyruvate hydratase (EC 4.2.1.11). Genes: eno (SAMN04488519_104326, A0A1I5FCI7)
  (2R)-2-phosphoglycerate = phosphoenolpyruvate + H2O [RHEA:10164]
Step 5 of 5: pyruvate kinase (EC 2.7.1.40). Genes: SAMN04488519_10242 (A0A1I5BVH7)
  pyruvate + ATP = phosphoenolpyruvate + ADP + H(+) [RHEA:18157]
